One subsystem of AGORA2 Pseudomonas fluorescens F113, a genome-scale metabolic model of Pseudomonas fluorescens F113, version 2.01: 7 reactions and 17 genes.
Reactions are grouped by the subsystem they have in other AGORA2 strains.

reaction | equation | compartment | EC | gene rule | PMID
Acetoacetyl Coenzyme A:Acetate Coa-Transferase | Acetoacetate + ATP + CoA => Acetoacetyl-CoA + AMP + Diphosphate | cytoplasm | 6.2.1.16 | PSF113_RS52080 or PSF113_RS46945 or ((PSF113_RS45715 or PSF113_RS39195 or PSF113_RS47635 or PSF113_RS52080 or PSF113_RS36915 or PSF113_RS46005 or PSF113_RS45840 or PSF113_RS36920) and PSF113_RS50100) | -
Acetate Coenzyme A Ligase (ADP-Forming) | ATP + CoA + Propionate => ADP + phosphate + Propanoyl-CoA | cytoplasm | 6.2.1.13 | unknown gene and (PSF113_RS53255 or PSF113_RS55785) | -
2-Methylcitrate Synthase | H2O + Oxaloacetate + Propanoyl-CoA => 2-methylcitrate(3-) + CoA + H+ | cytoplasm | 2.3.3.5 | PSF113_RS50975 | -
2-methylcitrate dehydratase | 2-methylcitrate(3-) => (Z)-but-2-ene-1,2,3-tricarboxylate + H2O | cytoplasm | 4.2.1.79 | PSF113_RS48585 or PSF113_RS50970 | -
2-methylisocitrate dehydratase | (Z)-but-2-ene-1,2,3-tricarboxylate + H2O => (2S,3R)-3-hydroxybutane-1,2,3-tricarboxylate | cytoplasm | 4.2.1.99 | - | -
methylisocitrate lyase | (2S,3R)-3-hydroxybutane-1,2,3-tricarboxylate <=> Pyruvate + Succinate | cytoplasm | 4.1.3.30 | PSF113_RS50980 | -
Phosphate acetyltransferase | phosphate + Propanoyl-CoA => CoA + Propanoyl phosphate | cytoplasm | 2.3.1.8 | PSF113_RS55250 | -

Subsystem: Propanoate metabolism